A KEGG organism pathway
Organism: Enterobacter ludwigii EcWSU1 (Prokaryotes > Bacteria > Enterobacteria > Enterobacter)
The steps and any description are KEGG's general ones. This genome's genes are matched to them by orthology.

Reactions
* Methylphosphonate => alpha-D-Ribose 1-methylphosphonate 5-triphosphate. ATP + Methylphosphonate <=> alpha-D-Ribose 1-methylphosphonate 5-triphosphate + Adenine (R10185, EC 2.7.8.37). Catalysed by alpha-D-ribose 1-methylphosphonate 5-triphosphate synthase subunit PhnL: phnL (EcWSU1_00319); alpha-D-ribose 1-methylphosphonate 5-triphosphate synthase subunit PhnI: phnI (EcWSU1_00322); alpha-D-ribose 1-methylphosphonate 5-triphosphate synthase subunit PhnH: phnH (EcWSU1_00323); alpha-D-ribose 1-methylphosphonate 5-triphosphate synthase subunit PhnG: phnG (EcWSU1_00324).
* alpha-D-Ribose 1-methylphosphonate 5-triphosphate => alpha-D-Ribose 1-methylphosphonate 5-phosphate. alpha-D-Ribose 1-methylphosphonate 5-triphosphate + H2O <=> alpha-D-Ribose 1-methylphosphonate 5-phosphate + Diphosphate (R10186, EC 3.6.1.63). Catalysed by alpha-D-ribose 1-methylphosphonate 5-triphosphate diphosphatase: phnM (EcWSU1_00318).
* alpha-D-Ribose 1-methylphosphonate 5-phosphate => Methane + alpha-D-Ribose 1,2-cyclic phosphate 5-phosphate. alpha-D-Ribose 1-methylphosphonate 5-phosphate + S-Adenosyl-L-methionine + Reduced acceptor <=> alpha-D-Ribose 1,2-cyclic phosphate 5-phosphate + Methane + L-Methionine + 5'-Deoxyadenosine + Acceptor (R10204, EC 4.7.1.1). Catalysed by alpha-D-ribose 1-methylphosphonate 5-phosphate C-P lyase: phnJ (EcWSU1_00321).
* alpha-D-Ribose 1,2-cyclic phosphate 5-phosphate => D-Ribose 1,5-bisphosphate. alpha-D-Ribose 1,2-cyclic phosphate 5-phosphate + H2O <=> D-Ribose 1,5-bisphosphate (R10205, EC 3.1.4.55). Catalysed by phosphoribosyl 1,2-cyclic phosphate phosphodiesterase: phnP (EcWSU1_00315).
* 2-Aminoethylphosphonate => 2-Acetamidoethylphosphonate. Acetyl-CoA + 2-Aminoethylphosphonate <=> 2-Acetamidoethylphosphonate + CoA (R11479, EC 2.3.1.280). Catalysed by (aminoalkyl)phosphonate N-acetyltransferase / [protein]-L-lysine N-acetyltransferase: phnO (EcWSU1_00316).

This pathway is Phosphonate and phosphinate metabolism - Enterobacter ludwigii EcWSU1.
KEGG pathway eec00440
Class: Metabolism > Metabolism of other amino acids
